2-deoxy-D-ribose 1-phosphate degradation in Pseudonocardia cypriaca

Class: Carbohydrate degradation. Proteins placed by automatic annotation (unreviewed entries).

Sub-pathway: D-glyceraldehyde 3-phosphate and acetaldehyde from 2-deoxy-alpha-D-ribose 1-phosphate
Step 2 of 2: deoxyribose-phosphate aldolase (EC 4.1.2.4). Genes: deoC (FB388_6227, A0A543FYV1)
  2-deoxy-D-ribose 5-phosphate = D-glyceraldehyde 3-phosphate + acetaldehyde [RHEA:12821]
